# Protein translocation > nucleus > nucleocytoplasmic transport > nuclear pore complex (NPC) > transmembrane ring > nucleoporin (NDC1)

Organism: Petunia axillaris
Source: MapMan bin assignment (PLAZA 5.0)

Genes assigned to this bin (1):
- Peaxi162Scf00171g00427

Identifier: 23.5.1.1.4.2
Parent bin: Protein translocation > nucleus > nucleocytoplasmic transport > nuclear pore complex (NPC) > transmembrane ring
